Fatty acid activation in Niastella koreensis GR20 10
Subsystem of EMBL GEMs Niastella koreensis GR20 10, a genome-scale metabolic model of Niastella koreensis GR20 10. It holds 6 reactions and 2 genes.
The model file names no subsystems; reactions are grouped by the subsystem or pathway that their identifiers have in BiGG, VMH, KEGG or MetaCyc, so a group may be only a fragment of its pathway.

- ATP + CoA + Hexadecanoate (n-C16:0) -> AMP + Palmitoyl-CoA (n-C16:0CoA) + Diphosphate in the cytosol. Fatty acid  CoA ligase  hexadecanoate (EC 6.2.1.3), encoded by WP_014221957.1 or WP_049815508.1.
- ATP + CoA + Hexadecenoate (n-C16:1) -> AMP + Hexadecenoyl-CoA (n-C16:1CoA) + Diphosphate in the cytosol. Fatty acid  CoA ligase  hexadecenoate, encoded by WP_049815508.1.
- ATP + CoA + Octadecanoate (n-C18:0) -> AMP + Diphosphate + Stearoyl-CoA (n-C18:0CoA) in the cytosol. Fatty acid  CoA ligase  octadecanoate (EC 6.2.1.3), encoded by WP_049815508.1.
- ATP + CoA + Octadecenoate (n-C18:1) -> AMP + Octadecenoyl-CoA (n-C18:1CoA) + Diphosphate in the cytosol. Fatty acid  CoA ligase  octadecenoate, encoded by WP_049815508.1.
- ATP + CoA + Arachidic acid -> AMP + Diphosphate + Arachidyl coenzyme A in the cytosol. Fatty-acid--CoA ligase, encoded by WP_049815508.1.
- ATP + CoA + Octanoate (n-C8:0) -> AMP + Octanoyl-CoA (n-C8:0CoA) + Diphosphate in the cytosol. Fatty-acid--CoA ligase (octanoate) (EC 6.2.1.3), encoded by WP_049815508.1.

Genes: WP_014221957.1, WP_049815508.1